Glycerolipid metabolism - Rubellicoccus peritrichatus
KEGG pathway puo00561
Organism: Rubellicoccus peritrichatus (Prokaryotes > Bacteria > Verrucomicrobiota > Rubellicoccus)
Derived from the reference map by orthology, which does not show that the pathway is active here.
Class: Metabolism > Lipid metabolism

[Reactions]
- Glycerol => sn-Glycerol 3-phosphate. ATP + Glycerol <=> ADP + sn-Glycerol 3-phosphate (R00847, EC 2.7.1.30). Catalysed by glycerol kinase: glpK (RZN69_03810).
- Acyl phosphate + sn-Glycerol 3-phosphate => 1-Acyl-sn-glycerol 3-phosphate. Acyl phosphate + sn-Glycerol 3-phosphate <=> 1-Acyl-sn-glycerol 3-phosphate + Orthophosphate (R12241, EC 2.3.1.275). Catalysed by acyl phosphate:glycerol-3-phosphate acyltransferase: plsY (RZN69_01735).
- 1,2-Diacyl-sn-glycerol => Phosphatidate. ATP + 1,2-Diacyl-sn-glycerol <=> ADP + Phosphatidate (R02240, EC 2.7.1.107). Catalysed by diacylglycerol kinase (ATP): RZN69_18780.
- 1,2-Diacyl-sn-glycerol => 3-D-Glucosyl-1,2-diacylglycerol. UDP-glucose + 1,2-Diacyl-sn-glycerol <=> UDP + 3-D-Glucosyl-1,2-diacylglycerol (R02689, EC 2.4.1.315). Catalysed by processive 1,2-diacylglycerol beta-glucosyltransferase: RZN69_07955.
- 3-D-Glucosyl-1,2-diacylglycerol => Diglucosyldiacylglycerol. 3-D-Glucosyl-1,2-diacylglycerol + UDP-glucose <=> Diglucosyldiacylglycerol + UDP (R04377, EC 2.4.1.315). Catalysed by processive 1,2-diacylglycerol beta-glucosyltransferase: RZN69_07955.
- Digalactosyl-diacylglycerol => 1,2-Diacyl-3-beta-D-galactosyl-sn-glycerol. Digalactosyl-diacylglycerol + H2O <=> 1,2-Diacyl-3-beta-D-galactosyl-sn-glycerol + D-Galactose (R04470, EC 3.2.1.22). Catalysed by alpha-galactosidase: RZN69_03525.
- D-Glycerate => 2-Phospho-D-glycerate. D-Glycerate + ATP <=> 2-Phospho-D-glycerate + ADP (R08572, EC 2.7.1.165). Catalysed by glycerate 2-kinase: RZN69_08165.
- Acyl-[acyl-carrier protein] => Acyl phosphate. Acyl-[acyl-carrier protein] + Orthophosphate <=> Acyl phosphate + Acyl-carrier protein (R12240, EC 2.3.1.274). Catalysed by phosphate acyltransferase: plsX (RZN69_04665).
